Galactose metabolism in Tsukamurella pulmonis

Class: Carbohydrate metabolism. Proteins placed by automatic annotation (unreviewed entries).

Member: UDP-glucose--hexose-1-phosphate uridylyltransferase (EC 2.7.7.12). Genes: SAMN04489765_3623 (A0A1H1GW73)
  alpha-D-galactose 1-phosphate + UDP-alpha-D-glucose = alpha-D-glucose 1-phosphate + UDP-alpha-D-galactose [RHEA:13989]
Member: UDP-glucose 4-epimerase (EC 5.1.3.2). Genes: SAMN04489765_2102 (A0A1H1E9X0)
  UDP-alpha-D-glucose = UDP-alpha-D-galactose [RHEA:22168]
